EMBL GEMs Devriesea agamarum IMP2: Amino Acid Metabolism
Organism: Devriesea agamarum IMP2
6 reactions and 5 genes.
The model file names no subsystems; reactions are grouped by the subsystem or pathway that their identifiers have in BiGG, VMH, KEGG or MetaCyc, so a group may be only a fragment of its pathway.

1. L-alanine dehydrogenase (ALAD_L), EC 1.4.1.1
   L-Alanine + H2O + NAD+ => H+ + NADH + Ammonium + Pyruvate  (cytosol)
   Genes: WP_058233919.1

2. Carboxyspermidine dehydrogenase (CSPMDDH), EC 1.5.1.43
   L-Aspartate 4-semialdehyde + H+ + NADPH + Putrescine => H2O + NADP+ + Carboxyspermidine  (cytosol)

3. Carboxynorspermidine decarboxylase (CSPMDDC), EC 4.1.1.96
   H+ + Carboxyspermidine => CO2 + Spermidine  (cytosol)

4. Pyridoxal-5-phosphate synthase (PLPS)
   Glyceraldehyde 3-phosphate + L-Glutamine + Alpha-D-Ribose 5-phosphate => L-Glutamate + H+ + 3 H2O + Phosphate + Pyridoxal 5'-phosphate  (cytosol)
   Genes: WP_058235924.1 and WP_084253150.1

5. Ornithine transacetylase (ORNTAC), EC 2.3.1.35
   N2-Acetyl-L-ornithine + L-Glutamate <=> N-Acetyl-L-glutamate + Ornithine  (cytosol)
   Genes: WP_058235605.1

6. PUTA3, EC 1.2.1.88
   L-Glutamate 5-semialdehyde + H2O + NAD+ => L-Glutamate + 2 H+ + NADH  (cytosol)
   Genes: WP_058234185.1

Genes: WP_058233919.1, WP_058235605.1, WP_058235924.1, WP_084253150.1, WP_058234185.1